IMPORTMODELS (hanpo-GEM): Galactose metabolism
Organism: Rhodotorula toruloides
14 reactions and 12 genes.

1. alpha-glucosidase (r_0198), EC 3.2.1.10, 3.2.1.20
   H2O + maltose => 2 D-glucose  (cytoplasm)
   Genes: RHTO_00229
   Note: Included by getModelFromHomology

2. hexokinase (D-glucose:ATP) (r_0534), EC 2.7.1.1, 2.7.1.2
   ATP + D-glucose => ADP + D-glucose 6-phosphate + H+  (cytoplasm)
   Genes: RHTO_06072 or RHTO_06870
   Note: Included by getModelFromHomology

3. phosphoglucomutase (r_0888), EC 5.4.2.2
   D-glucose 6-phosphate <=> D-glucose 1-phosphate  (cytoplasm)
   Genes: RHTO_07820
   Note: Included by getModelFromHomology

4. UDPglucose--hexose-1-phosphate uridylyltransferase (r_1071), EC 2.7.7.12
   alpha-D-galactose 1-phosphate + UDP-D-glucose <=> D-glucose 1-phosphate + UDP-D-galactose  (cytoplasm)
   Genes: RHTO_06405
   Note: Included by getModelFromHomology

5. UTP-glucose-1-phosphate uridylyltransferase (r_1084), EC 2.7.7.9
   D-glucose 1-phosphate + H+ + UTP <=> diphosphate + UDP-D-glucose  (cytoplasm)
   Genes: RHTO_06551
   Note: Included by getModelFromHomology

6. UDPglucose 4-epimerase (r_1070), EC 5.1.3.2, 5.1.3.3
   UDP-D-glucose <=> UDP-D-galactose  (cytoplasm)
   Genes: RHTO_00391 or RHTO_03041
   Note: Included by getModelFromHomology

7. galactokinase (r_0458), EC 2.7.1.6
   ATP + D-galactose => ADP + alpha-D-galactose 1-phosphate + H+  (cytoplasm)
   Genes: RHTO_05737
   Note: Included by getModelFromHomology

8. galactose-1-phosphate uridylyltransferase (r_0459), EC 2.7.7.12
   alpha-D-galactose 1-phosphate + H+ + UTP => diphosphate + UDP-D-galactose  (cytoplasm)
   Genes: RHTO_06405
   Note: Included by getModelFromHomology

9. hexokinase (D-fructose:ATP) (r_0533), EC 2.7.1.1
   ATP + D-fructose => ADP + D-fructose 6-phosphate + H+  (cytoplasm)
   Genes: RHTO_06072 or RHTO_06870
   Note: Included by getModelFromHomology

10. phosphofructokinase (r_0886), EC 2.7.1.11
   ATP + D-fructose 6-phosphate => ADP + D-fructose 1,6-bisphosphate + H+  (cytoplasm)
   Genes: RHTO_00494
   Note: Included by getModelFromHomology

11. hexokinase (D-mannose:ATP) (r_0535), EC 2.7.1.1
   ATP + D-mannose => ADP + D-mannose 6-phosphate + H+  (cytoplasm)
   Genes: RHTO_06072 or RHTO_06870
   Note: Included by getModelFromHomology

12. phosphofructokinase (s7p) (r_0887), EC 2.7.1.11
   ATP + sedoheptulose 7-phosphate => ADP + H+ + sedoheptulose 1,7-bisphosphate  (cytoplasm)
   Genes: RHTO_00494
   Note: Included by getModelFromHomology

13. phosphopentomutase (r_0907), EC 5.4.2.2, 5.4.2.7
   alpha-D-ribose 1-phosphate(2-) <=> ribose-5-phosphate  (cytoplasm)
   Genes: RHTO_01766 or RHTO_07820
   Note: Included by getModelFromHomology

14. sucrose hydrolyzing enxyme (r_1024), EC 3.2.1.26
   H2O + sucrose => D-fructose + D-glucose  (extracellular)
   Genes: RHTO_05421
   Note: Included by getModelFromHomology